Dimethylallyl diphosphate biosynthesis in Acinetobacter lanii

Class: Isoprenoid biosynthesis. Proteins placed by automatic annotation (unreviewed entries).

Sub-pathway: dimethylallyl diphosphate from (2E)-4-hydroxy-3-methylbutenyl diphosphate
Step 1 of 1: 4-hydroxy-3-methylbut-2-enyl diphosphate reductase (EC 1.17.7.4). Genes: ispH (G8D99_13810, A0A6G8S779)
  dimethylallyl diphosphate + 2 oxidized [2Fe-2S]-[ferredoxin] + H2O = (2E)-4-hydroxy-3-methylbut-2-enyl diphosphate + 2 reduced [2Fe-2S]-[ferredoxin] + 2 H(+) [RHEA:24825]
  isopentenyl diphosphate + 2 oxidized [2Fe-2S]-[ferredoxin] + H2O = (2E)-4-hydroxy-3-methylbut-2-enyl diphosphate + 2 reduced [2Fe-2S]-[ferredoxin] + 2 H(+) [RHEA:24488]
